A KEGG organism pathway
Organism: Selenomonas sputigena (Prokaryotes > Bacteria > other Bacillota > Selenomonas)
The steps and any description are KEGG's general ones. This genome's genes are matched to them by orthology.

## Reaction sequence 1 (genes listed for only part of it)
1) Propanoyl-CoA => (S)-Methylmalonyl-CoA. Reaction R01859. No gene is listed for this step.
2) (S)-Methylmalonyl-CoA <=> (R)-Methylmalonyl-CoA. (R)-Methylmalonyl-CoA <=> (S)-Methylmalonyl-CoA (R02765, EC 5.1.99.1). Catalysed by methylmalonyl-CoA/ethylmalonyl-CoA epimerase: Selsp_0505.
3) (R)-Methylmalonyl-CoA <=> Succinyl-CoA (R00833, EC 5.4.99.2). Catalysed by methylmalonyl-CoA mutase: Selsp_0914, Selsp_0915; methylmalonyl-CoA mutase, N-terminal domain: Selsp_0502; methylmalonyl-CoA mutase, C-terminal domain: Selsp_0503.

## Further reactions
- Oxaloacetate + Propanoyl-CoA <=> 2-Methylcitrate. 2-Methylcitrate + CoA <=> Propanoyl-CoA + Oxaloacetate + H2O (R00931, EC 2.3.3.5). Catalysed by 2-methylcitrate synthase: Selsp_2186.
- (Z)-But-2-ene-1,2,3-tricarboxylate <=> (2S,3R)-3-Hydroxybutane-1,2,3-tricarboxylate. (2S,3R)-3-Hydroxybutane-1,2,3-tricarboxylate <=> (Z)-But-2-ene-1,2,3-tricarboxylate + H2O (R04425, EC 4.2.1.99). Catalysed by aconitate hydratase A / 2-methylisocitrate dehydratase: Selsp_2185.
- 2-Oxobutanoate <=> Propanoyl-CoA. 2-Oxobutanoate + CoA <=> Propanoyl-CoA + Formate (R06987, EC 2.3.1.54). Catalysed by formate C-acetyltransferase: Selsp_2237.
- Acetyl-CoA => Malonyl-CoA. ATP + Acetyl-CoA + HCO3- <=> ADP + Orthophosphate + Malonyl-CoA (R00742, EC 6.4.1.2). Catalysed by acetyl-CoA carboxylase, biotin carboxylase subunit: Selsp_1777.
- Malonyl-CoA <=> Acetyl-CoA. Malonyl-CoA + Pyruvate <=> Acetyl-CoA + Oxaloacetate (R00353, EC 2.1.3.1). Catalysed by methylmalonyl-CoA carboxyltransferase 12S subunit: Selsp_0507.
- Succinate <=> Succinyl-CoA. ATP + Succinate + CoA <=> ADP + Orthophosphate + Succinyl-CoA (R00405, EC 6.2.1.5). Catalysed by succinyl-CoA synthetase alpha subunit: Selsp_1534; succinyl-CoA synthetase beta subunit: Selsp_1535.

## Compounds on the reference map, across all species
Acetyl-CoA; Oxaloacetate; Succinate; Thiamin diphosphate; Malonyl-CoA; Succinyl-CoA; beta-Alanine; Propanoyl-CoA; 2-Oxobutanoate; Glycerone phosphate; Propanoate; (S)-Lactate; 3-Oxopropanoate; (S)-Lactaldehyde; Propanal; Acrylic acid; Methylglyoxal; Propane-1,2-diol; (S)-Methylmalonyl-CoA; Propynoate; Lactoyl-CoA; Propenoyl-CoA; 3-Hydroxypropanoate; (R)-Methylmalonyl-CoA; Methylmalonate; 2-Methylcitrate; beta-Alanyl-CoA; Propanoyl phosphate; (Z)-But-2-ene-1,2,3-tricarboxylate; (2S,3R)-3-Hydroxybutane-1,2,3-tricarboxylate; Hydroxyacetone; 3-Hydroxypropionyl-CoA; Propane-1-ol; Propionyladenylate; 2-Hydroxybutanoic acid; 3-Oxopropionyl-CoA; (S)-Methylmalonate semialdehyde; Enzyme N6-(lipoyl)lysine; Enzyme N6-(dihydrolipoyl)lysine; 2-(alpha-Hydroxypropyl)thiamine diphosphate; Enzyme N6-(S-propyldihydrolipoyl)lysine; 2-Methyl-trans-aconitate

This pathway is Propanoate metabolism - Selenomonas sputigena.
KEGG pathway ssg00640
Class: Metabolism > Carbohydrate metabolism

## Related pathways
- Glycolysis / Gluconeogenesis; Citrate cycle (TCA cycle); Glycine, serine and threonine metabolism; Cysteine and methionine metabolism; Valine, leucine and isoleucine degradation; beta-Alanine metabolism; Pyruvate metabolism; C5-Branched dibasic acid metabolism; Pantothenate and CoA biosynthesis
